# Ubiquitin mediated proteolysis - Haliotis asinina (tropical abalone)
KEGG pathway hasi04120
Organism: Haliotis asinina (tropical abalone) (Eukaryotes > Animals > other Protostomes > Mollusks)
Genes are placed on KEGG's reference pathway by orthology. The organism may not use every step.
Only part of this genome's gene assignments is listed here.
Class: Genetic Information Processing > Folding, sorting and degradation

Genes
137277381: ubiquitin-conjugating enzyme E2 R [K02207; EC 2.3.2.23]
137290799: ubiquitin-large subunit ribosomal protein L40e [K02927]
137293446: ubiquitin-small subunit ribosomal protein S27Ae [K02977]
137260595: S-phase kinase-associated protein 1 [K03094]
137284496: TNF receptor-associated factor 6-like [K03175; EC 2.3.2.27]
137295642: ubiquitin-activating enzyme E1 [K03178; EC 6.2.1.45]
137297626: cullin 1 [K03347]
137293765: anaphase-promoting complex subunit 1 [K03348]
137273447: anaphase-promoting complex subunit 2 [K03349]
137254684: cell division cycle protein 27 homolog [K03350]
137266359: anaphase-promoting complex subunit 4 [K03351]
137273780: anaphase-promoting complex subunit 5 [K03352]
137281944: cell division cycle protein 16 homolog [K03353]
137295547: anaphase-promoting complex subunit 7 [K03354]
137265488: anaphase-promoting complex subunit 8 [K03355]
137273995: anaphase-promoting complex subunit 10 [K03357]
137265318: F-box and WD-40 domain protein 1/11 [K03362]
137282304: cell division cycle protein 20 homolog [K03363]
137291884: cell division cycle 20-like protein 1, cofactor of APC complex [K03364]
137274398: E3 ubiquitin-protein ligase RBX1 [K03868; EC 2.3.2.32]
137281272: cullin-3-A-like isoform X1 [K03869]
137255763: cullin 2 [K03870]
137273371: von Hippel-Lindau disease tumor supressor [K03871]
137291644: elongin-C [K03872]
137296353: elongin-B-like [K03873]
137290519: F-box and leucine-rich repeat protein 1 (S-phase kinase-associated protein 2) [K03875]
137291773: mitogen-activated protein kinase kinase kinase 1 [K04416; EC 2.7.11.25]
137261256: E3 ubiquitin-protein ligase SIAH1 [K04506; EC 2.3.2.27]
137294534: ubiquitin-conjugating enzyme E2 L3 [K04552; EC 2.3.2.23]
137267930: ubiquitin-conjugating enzyme E2 J2 [K04554; EC 2.3.2.23]
137298851: ubiquitin-conjugating enzyme E2 G2 [K04555; EC 2.3.2.23]
137286457: parkin [K04556; EC 2.3.2.31]
137274627: ubiquitin-conjugating enzyme (huntingtin interacting protein 2) [K04649; EC 2.3.2.23]
137283633: E3 ubiquitin ligase SMURF1/2 [K04678; EC 2.3.2.26]
137277311: E3 SUMO-protein ligase PIAS1 [K04706; EC 2.3.2.-]
137287300: E3 ubiquitin-protein ligase CBL [K04707; EC 2.3.2.27]
137257364: NEDD4-like E3 ubiquitin-protein ligase WWP1 [K05633; EC 2.3.2.26]
137258146: ubiquitin-conjugating enzyme E2 C [K06688; EC 2.3.2.23]
137285089: uncharacterized protein isoform X1 [K06689; EC 2.3.2.23]
137265891: Rho-related BTB domain-containing protein 1/2 [K07868]
137284318: STIP1 homology and U-box containing protein 1 [K09561; EC 2.3.2.27]
137294440: F-box protein 2 [K10099]
137267577: DNA damage-binding protein 2-like [K10140]
137273321: E3 ubiquitin-protein ligase RFWD2 [K10143; EC 2.3.2.27]
137290355: RING finger and CHY zinc finger domain-containing protein 1 [K10144; EC 2.3.2.27]
137274205: F-box/WD repeat-containing protein 7-like [K10260]
137257678: F-box and WD-40 domain protein 8 [K10264]
137292158: kelch-like protein 19 [K10456]
137272645: DNA excision repair protein ERCC-8-like [K10570]
137290952: DNA excision repair protein ERCC-8-like [K10570]
137277399: de-etiolated-1 [K10571]
137274286: ubiquitin-conjugating enzyme E2-17 kDa isoform X1 [K10573; EC 2.3.2.23]
137255963: ubiquitin-conjugating enzyme E2 G1 [K10575; EC 2.3.2.23]
137296906: ubiquitin-conjugating enzyme E2 H [K10576; EC 2.3.2.23]
137284922: ubiquitin-conjugating enzyme E2 I [K10577]
137287167: ubiquitin-conjugating enzyme E2 J1 [K10578; EC 2.3.2.23]
137261339: ubiquitin-conjugating enzyme E2 M [K10579; EC 2.3.2.34]
137297063: ubiquitin-conjugating enzyme E2 N-like [K10580; EC 2.3.2.23]
137283371: ubiquitin-conjugating enzyme E2 O [K10581; EC 2.3.2.24]
137285273: ubiquitin-conjugating enzyme E2 S [K10583; EC 2.3.2.23]
137290579: ubiquitin-conjugating enzyme E2 U [K10584; EC 2.3.2.23]
137298401: ubiquitin-conjugating enzyme E2 Z [K10585; EC 2.3.2.23]
137293797: baculoviral IAP repeat-containing protein 6 (apollon) [K10586; EC 2.3.2.23]
137274548: ubiquitin-protein ligase E3 A [K10587; EC 2.3.2.26]
137293230: ubiquitin-protein ligase E3 B [K10588; EC 2.3.2.26]
137291587: ubiquitin-protein ligase E3 C [K10589; EC 2.3.2.26]
137281258: E3 ubiquitin-protein ligase TRIP12 [K10590; EC 2.3.2.26]
137277358: E3 ubiquitin-protein ligase NEDD4 [K10591; EC 2.3.2.26]
137296496: E3 ubiquitin-protein ligase HUWE1 [K10592; EC 2.3.2.26]
137278065: E3 ubiquitin-protein ligase EDD1 [K10593; EC 2.3.2.26]
137274075: E3 ubiquitin-protein ligase HERC2-like [K10595; EC 2.3.2.26]
137283788: ubiquitin conjugation factor E4 A [K10596; EC 2.3.2.27]
137267899: ubiquitin conjugation factor E4 B [K10597; EC 2.3.2.27]
137295982: peptidyl-prolyl cis-trans isomerase-like 2 [K10598; EC 5.2.1.8]
137293916: pre-mRNA-processing factor 19-like [K10599; EC 2.3.2.27]
137265268: U-box domain-containing protein 5 [K10600; EC 2.3.2.27]
137294148: E3 ubiquitin-protein ligase synoviolin [K10601; EC 2.3.2.27]
137293537: E3 ubiquitin-protein ligase FANCL-like isoform X1 [K10606; EC 2.3.2.27]
137294780: tripartite motif-containing protein 37 [K10608; EC 2.3.2.27]
137281769: cullin-4A-like [K10609]
137262104: DNA damage-binding protein 1-like isoform X1 [K10610]
137281800: RING-box protein 2 [K10611]
137286744: cullin-5-like [K10612]
137284957: E3 ubiquitin-protein ligase HERC4 [K10615; EC 2.3.2.26]
137294013: ubiquitin-like 1-activating enzyme E1 A [K10684; EC 6.2.1.45]
137259031: ubiquitin-like 1-activating enzyme E1 B [K10685; EC 6.2.1.45]
137296877: NEDD8-activating enzyme E1 [K10686; EC 6.2.1.64]
137291022: ubiquitin-conjugating enzyme E2 W [K10688; EC 2.3.2.23, 2.3.2.25]
137278100: ubiquitin-activating enzyme E1-like protein 2 [K10699; EC 6.2.1.45]
137292233: anaphase-promoting complex subunit 13 [K12456]
137292165: baculoviral IAP repeat-containing protein 7-like [K16061]
137297638: ubiquitin-conjugating enzyme E2 E [K20217; EC 2.3.2.23]
137274518: anaphase-promoting complex subunit 15 [K25228]
